A KEGG organism pathway
Organism: Actinotignum urinale (Prokaryotes > Bacteria > Actinomycetota > Actinotignum)
Derived from the reference map by orthology, which does not show that the pathway is active here.
Only part of this genome's gene assignments is listed here.

Reactions
- Phenylpyruvate <=> L-Phenylalanine. L-Phenylalanine + 2-Oxoglutarate <=> Phenylpyruvate + L-Glutamate (R00694, EC 2.6.1.1, 2.6.1.9). Catalysed by aspartate aminotransferase: CJ184_004700; histidinol-phosphate aminotransferase: CJ184_003180.

The pathway described above: Phenylalanine metabolism - Actinotignum urinale
KEGG pathway auu00360
Class: Metabolism > Amino acid metabolism
